Acetoin degradation in Thermobispora bispora DSM 43833

Class: Ketone degradation. Proteins placed by automatic annotation (unreviewed entries).

Other members. Genes: Tbis_0250 (D6Y3F3)
